S-adenosylmethioninamine biosynthesis in Podospora anserina S mat+

Class: Amine and polyamine biosynthesis. Proteins placed by automatic annotation (unreviewed entries).

Other members. Genes: B2B6G7
